MapMan bin: Amino acid metabolism > biosynthesis > glutamate family > histidine > histidinol-phosphate phosphatase
Species: Helianthus annuus
Database: MapMan bin assignment (PLAZA 5.0)
Identifier: 4.1.1.2.8
Parent bin: Amino acid metabolism > biosynthesis > glutamate family > histidine

Genes assigned to this bin (1):
- HanXRQChr03g0069331
